MapMan bin: Protein modification > phosphorylation > protein kinase (TTK)
Species: Hordeum vulgare
Database: MapMan bin assignment (PLAZA 5.0)
Identifier: 18.4.16
Parent bin: Protein modification > phosphorylation

Genes assigned to this bin (1):
- Horvu_MOREX_4H01G041000
